Protoporphyrin-IX biosynthesis in Candidatus Pantoea deserta

Class: Porphyrin-containing compound metabolism. Proteins placed by automatic annotation (unreviewed entries).

Sub-pathway: 5-aminolevulinate from L-glutamyl-tRNA(Glu)
Step 1 of 2: glutamyl-tRNA reductase (EC 1.2.1.70). Genes: hemA (BBB56_15665, A0A3N4NUU4)
  (S)-4-amino-5-oxopentanoate + tRNA(Glu) + NADP(+) = L-glutamyl-tRNA(Glu) + NADPH + H(+) [RHEA:12344]
Step 2 of 2: glutamate-1-semialdehyde 2,1-aminomutase (EC 5.4.3.8). Genes: hemL (BBB56_00215, A0A3N4PXQ8)
  (S)-4-amino-5-oxopentanoate = 5-aminolevulinate [RHEA:14265]

Sub-pathway: coproporphyrinogen-III from 5-aminolevulinate
Step 1 of 4: porphobilinogen synthase (EC 4.2.1.24). Genes: BBB56_09425 (A0A3N4PCX9)
  2 5-aminolevulinate = porphobilinogen + 2 H2O + H(+) [RHEA:24064]
Step 2 of 4: hydroxymethylbilane synthase (EC 2.5.1.61). Genes: hemC (BBB56_11630, A0A3N4NXK1)
  4 porphobilinogen + H2O = hydroxymethylbilane + 4 NH4(+) [RHEA:13185]
Step 3 of 4: uroporphyrinogen-III synthase (EC 4.2.1.75). Genes: BBB56_11625 (A0A3N4PND7)
  hydroxymethylbilane = uroporphyrinogen III + H2O [RHEA:18965]
Step 4 of 4: uroporphyrinogen decarboxylase (EC 4.1.1.37). Genes: hemE (BBB56_22445, A0A3N4ND46)
  uroporphyrinogen III + 4 H(+) = coproporphyrinogen III + 4 CO2 [RHEA:19865]

Sub-pathway: protoporphyrinogen-IX from coproporphyrinogen-III (AdoMet route)
Step 1 of 1: coproporphyrinogen dehydrogenase (EC 1.3.98.3). Genes: hemN (BBB56_10870, A0A3N4P3I0)
  coproporphyrinogen III + 2 S-adenosyl-L-methionine = protoporphyrinogen IX + 2 5'-deoxyadenosine + 2 L-methionine + 2 CO2 [RHEA:15425]

Sub-pathway: protoporphyrinogen-IX from coproporphyrinogen-III (O2 route)
Step 1 of 1: coproporphyrinogen oxidase (EC 1.3.3.3). Genes: hemF (BBB56_08030, A0A3N4P1V1)
  coproporphyrinogen III + O2 + 2 H(+) = protoporphyrinogen IX + 2 CO2 + 2 H2O [RHEA:18257]

Sub-pathway: protoporphyrin-IX from protoporphyrinogen-IX
Step 1 of 1: protoporphyrinogen IX dehydrogenase (quinone) (EC 1.3.5.3). Genes: hemG (BBB56_11845, A0A3N4PNH4)
  protoporphyrinogen IX + 3 a ubiquinone = protoporphyrin IX + 3 a ubiquinol [RHEA:63936]
  protoporphyrinogen IX + 3 a quinone = protoporphyrin IX + 3 a quinol [RHEA:65032]
  protoporphyrinogen IX + 3 a menaquinone = protoporphyrin IX + 3 a menaquinol [RHEA:27409]
